Protein glycosylation in Puccinia graminis f. sp. tritici CRL 75-36-700-3

Class: Protein modification. Proteins placed by automatic annotation (unreviewed entries).

Member: UDP-N-acetylglucosamine--dolichyl-phosphate N-acetylglucosaminephosphotransferase (EC 2.7.8.15). Genes: PGTG_13425 (E3KTR8)
  a di-trans,poly-cis-dolichyl phosphate + UDP-N-acetyl-alpha-D-glucosamine = an N-acetyl-alpha-D-glucosaminyl-diphospho-di-trans,poly-cis-dolichol + UMP [RHEA:13289]
Member: dolichyl-phosphate-mannose--protein mannosyltransferase (EC 2.4.1.109). Genes: PGTG_06935 (E3KAH6), PGTG_15219 (E3KXE3)
  a di-trans,poly-cis-dolichyl beta-D-mannosyl phosphate + L-seryl-[protein] = 3-O-(alpha-D-mannosyl)-L-seryl-[protein] + a di-trans,poly-cis-dolichyl phosphate + H(+) [RHEA:17377]
  a di-trans,poly-cis-dolichyl beta-D-mannosyl phosphate + L-threonyl-[protein] = 3-O-(alpha-D-mannosyl)-L-threonyl-[protein] + a di-trans,poly-cis-dolichyl phosphate + H(+) [RHEA:53396]
Member: dolichyl-phosphate beta-D-mannosyltransferase (EC 2.4.1.83). Genes: PGTG_02289 (E3JXQ3), PGTG_02297 (E3JXR1)
  a di-trans,poly-cis-dolichyl phosphate + GDP-alpha-D-mannose = a di-trans,poly-cis-dolichyl beta-D-mannosyl phosphate + GDP [RHEA:21184]
Member: dolichyl-diphosphooligosaccharide--protein glycotransferase (EC 2.4.99.18). Genes: PGTG_03848 (E3K0R7)
  a di-trans,poly-cis-dolichyl diphosphooligosaccharide + L-asparaginyl-[protein] = N(4)-(oligosaccharide-(1->4)-N-acetyl-beta-D-glucosaminyl-(1->4)-N-acetyl-beta-D-glucosaminyl)-L-asparaginyl-[protein] + a di-trans,poly-cis-dolichyl diphosphate + H(+) [RHEA:22980]
Member: GDP-Man:Man1GlcNAc2-PP-dolichol alpha-1,3-mannosyltransferase (EC 2.4.1.132); GDP-Man:Man2GlcNAc2-PP-dolichol alpha-1,6-mannosyltransferase (EC 2.4.1.257). Genes: PGTG_21912 (H6QT07)
  a beta-D-Man-(1->4)-beta-D-GlcNAc-(1->4)-alpha-D-GlcNAc-diphospho-di-trans,poly-cis-dolichol + GDP-alpha-D-mannose = an alpha-D-Man-(1->3)-beta-D-Man-(1->4)-beta-D-GlcNAc-(1->4)-alpha-D-GlcNAc-diphospho-di-trans,poly-cis-dolichol + GDP + H(+) [RHEA:29515]
  an alpha-D-Man-(1->3)-beta-D-Man-(1->4)-beta-D-GlcNAc-(1->4)-alpha-D-GlcNAc-diphospho-di-trans,poly-cis-dolichol + GDP-alpha-D-mannose = an alpha-D-Man-(1->3)-[alpha-D-Man-(1->6)]-beta-D-Man-(1->4)-beta-D-GlcNAc-(1->4)-alpha-D-GlcNAc-diphospho-di-trans,poly-cis-dolichol + GDP + H(+) [RHEA:29519]
Member: GDP-Man:Man2GlcNAc2-PP-dolichol alpha-1,6-mannosyltransferase (EC 2.4.1.257); GDP-Man:Man1GlcNAc2-PP-dolichol alpha-1,3-mannosyltransferase (EC 2.4.1.132). Genes: PGTG_20272 (E3NXL9)
  an alpha-D-Man-(1->3)-beta-D-Man-(1->4)-beta-D-GlcNAc-(1->4)-alpha-D-GlcNAc-diphospho-di-trans,poly-cis-dolichol + GDP-alpha-D-mannose = an alpha-D-Man-(1->3)-[alpha-D-Man-(1->6)]-beta-D-Man-(1->4)-beta-D-GlcNAc-(1->4)-alpha-D-GlcNAc-diphospho-di-trans,poly-cis-dolichol + GDP + H(+) [RHEA:29519]
  a beta-D-Man-(1->4)-beta-D-GlcNAc-(1->4)-alpha-D-GlcNAc-diphospho-di-trans,poly-cis-dolichol + GDP-alpha-D-mannose = an alpha-D-Man-(1->3)-beta-D-Man-(1->4)-beta-D-GlcNAc-(1->4)-alpha-D-GlcNAc-diphospho-di-trans,poly-cis-dolichol + GDP + H(+) [RHEA:29515]
Member: GDP-Man:Man3GlcNAc2-PP-dolichol alpha-1,2-mannosyltransferase (EC 2.4.1.131). Genes: PGTG_03042 (E3JYG1)
  an alpha-D-Man-(1->3)-[alpha-D-Man-(1->6)]-beta-D-Man-(1->4)-beta-D-GlcNAc-(1->4)-alpha-D-GlcNAc-diphospho-di-trans,poly-cis-dolichol + 2 GDP-alpha-D-mannose = an alpha-D-Man-(1->2)-alpha-D-Man-(1->2)-alpha-D-Man-(1->3)-[alpha-D-Man-(1->6)]-beta-D-Man-(1->4)-beta-D-GlcNAc-(1->4)-alpha-D-GlcNAc-diphospho-di-trans,poly-cis-dolichol + 2 GDP + 2 H(+) [RHEA:29523]
Member: dolichyl-P-Man:Man5GlcNAc2-PP-dolichol alpha-1,3-mannosyltransferase (EC 2.4.1.258). Genes: PGTG_03346 (E3JZB5)
  an alpha-D-Man-(1->2)-alpha-D-Man-(1->2)-alpha-D-Man-(1->3)-[alpha-D-Man-(1->6)]-beta-D-Man-(1->4)-beta-D-GlcNAc-(1->4)-alpha-D-GlcNAc-diphospho-di-trans,poly-cis-dolichol + a di-trans,poly-cis-dolichyl beta-D-mannosyl phosphate = an alpha-D-Man-(1->2)-alpha-D-Man-(1->2)-alpha-D-Man-(1->3)-[alpha-D-Man-(1->3)-alpha-D-Man-(1->6)]-beta-D-Man-(1->4)-beta-D-GlcNAc-(1->4)-alpha-D-GlcNAc-diphospho-di-trans,poly-cis-dolichol + a di-trans,poly-cis-dolichyl phosphate + H(+) [RHEA:29527]
Member: dolichyl-P-Man:Man7GlcNAc2-PP-dolichol alpha-1,6-mannosyltransferase (EC 2.4.1.260). Genes: PGTG_03644 (E3K063)
  an alpha-D-Man-(1->2)-alpha-D-Man-(1->2)-alpha-D-Man-(1->3)-[alpha-D-Man-(1->2)-alpha-D-Man-(1->3)-alpha-D-Man-(1->6)]-beta-D-Man-(1->4)-beta-D-GlcNAc-(1->4)-alpha-D-GlcNAc-diphospho-di-trans,poly-cis-dolichol + a di-trans,poly-cis-dolichyl beta-D-mannosyl phosphate = an alpha-D-Man-(1->2)-alpha-D-Man-(1->2)-alpha-D-Man-(1->3)-[alpha-D-Man-(1->2)-alpha-D-Man-(1->3)-[alpha-D-Man-(1->6)]-alpha-D-Man-(1->6)]-beta-D-Man-(1->4)-beta-D-GlcNAc-(1->4)-alpha-D-GlcNAc-diphospho-di-trans,poly-cis-dolichol + a di-trans,poly-cis-dolichyl phosphate + H(+) [RHEA:29535]
Member: dolichyl-P-Glc:Glc1Man9GlcNAc2-PP-dolichol alpha-1,3-glucosyltransferase (EC 2.4.1.265). Genes: PGTG_14728 (E3KWU5)
  an alpha-D-Glc-(1->3)-alpha-D-Man-(1->2)-alpha-D-Man-(1->2)-alpha-D-Man-(1->3)-[alpha-D-Man-(1->2)-alpha-D-Man-(1->3)-[alpha-D-Man-(1->2)-alpha-D-Man-(1->6)]-alpha-D-Man-(1->6)]-beta-D-Man-(1->4)-beta-D-GlcNAc-(1->4)-alpha-D-GlcNAc-diphospho-di-trans,poly-cis-dolichol + a di-trans,poly-cis-dolichyl beta-D-glucosyl phosphate = an alpha-D-Glc-(1->3)-alpha-D-Glc-(1->3)-alpha-D-Man-(1->2)-alpha-D-Man-(1->2)-alpha-D-Man-(1->3)-[alpha-D-Man-(1->2)-alpha-D-Man-(1->3)-[alpha-D-Man-(1->2)-alpha-D-Man-(1->6)]-alpha-D-Man-(1->6)]-beta-D-Man-(1->4)-beta-D-GlcNAc-(1->4)-alpha-D-GlcNAc-diphospho-di-trans,poly-cis-dolichol + a di-trans,poly-cis-dolichyl phosphate + H(+) [RHEA:31307]
Member: ditrans,polycis-polyprenyl diphosphate synthase [(2E,6E)-farnesyl diphosphate specific] (EC 2.5.1.87). Genes: PGTG_11829 (E3KME8)
  n isopentenyl diphosphate + (2E,6E)-farnesyl diphosphate = a di-trans,poly-cis-polyprenyl diphosphate + n diphosphate [RHEA:53008]
Member: dolichyl-phosphate-mannose--protein mannosyltransferase (EC 2.4.1.109). Genes: PGTG_16656 (E3L255)
  a di-trans,poly-cis-dolichyl beta-D-mannosyl phosphate + L-threonyl-[protein] = 3-O-(alpha-D-mannosyl)-L-threonyl-[protein] + a di-trans,poly-cis-dolichyl phosphate + H(+) [RHEA:53396]
  a di-trans,poly-cis-dolichyl beta-D-mannosyl phosphate + L-seryl-[protein] = 3-O-(alpha-D-mannosyl)-L-seryl-[protein] + a di-trans,poly-cis-dolichyl phosphate + H(+) [RHEA:17377]
Other members. Genes: PGTG_00166 (E3JRS6), PGTG_09898 (E3KFA3), PGTG_09335 (E3KH47), PGTG_09773 (E3KID5), PGTG_13194 (E3KR87), PGTG_13430 (E3KTS9), PGTG_15022 (E3KXY0), PGTG_16708 (E3L2G7), PGTG_17129 (E3L3Z7), PGTG_20330 (E3NXS5)
